Pentose phosphate pathway in Blastocystis sp. ATCC 50177/Nand II

Class: Carbohydrate degradation. Proteins placed by automatic annotation (unreviewed entries).

Sub-pathway: D-ribose 5-phosphate from D-ribulose 5-phosphate (non-oxidative stage)
Step 1 of 1: ribose-5-phosphate isomerase (EC 5.3.1.6). Genes: AV274_1516 (A0A196S5F7)
  aldehydo-D-ribose 5-phosphate = D-ribulose 5-phosphate [RHEA:14657]

Sub-pathway: D-glyceraldehyde 3-phosphate and beta-D-fructose 6-phosphate from D-ribose 5-phosphate and D-xylulose 5-phosphate (non-oxidative stage)
Step 2 of 3: transaldolase (EC 2.2.1.2). Genes: AV274_5687 (A0A196S694), AV274_2371 (A0A196SIX4)
  D-sedoheptulose 7-phosphate + D-glyceraldehyde 3-phosphate = D-erythrose 4-phosphate + beta-D-fructose 6-phosphate [RHEA:17053]

Sub-pathway: D-ribulose 5-phosphate from D-glucose 6-phosphate (oxidative stage)
Step 1 of 3: glucose-6-phosphate dehydrogenase (NADP(+)) (EC 1.1.1.49); glucose-6-phosphate dehydrogenase [NAD(P)(+)] (EC 1.1.1.363). Genes: AV274_0409 (A0A196SLC7)
  D-glucose 6-phosphate + NADP(+) = 6-phospho-D-glucono-1,5-lactone + NADPH + H(+) [RHEA:15841]
Step 2 of 3: 6-phosphogluconolactonase (EC 3.1.1.31). Genes: AV274_6612 (A0A196S6T2)
  6-phospho-D-glucono-1,5-lactone + H2O = 6-phospho-D-gluconate + H(+) [RHEA:12556]
Step 3 of 3: phosphogluconate dehydrogenase (NADP(+)-dependent, decarboxylating) (EC 1.1.1.44). Genes: AV274_4889 (A0A196SAS0), AV274_0758 (A0A196SKD1)
  6-phospho-D-gluconate + NADP(+) = D-ribulose 5-phosphate + CO2 + NADPH [RHEA:10116]

Not placed at a step:
Other members. Genes: AV274_5176 (A0A196SAP4), AV274_3283 (A0A196SFA7), AV274_2401 (A0A196SI82), AV274_0538 (A0A196SL26)
